Organism: Microbacterium terrae. Proteins placed by automatic annotation (unreviewed entries).

Other members. Genes: rfbC (RS81_01310, A0A0M2H5F8)

Pathway: dTDP-L-rhamnose biosynthesis (carbohydrate biosynthesis) in Microbacterium terrae.
